One subsystem of AGORA2 Rubrobacter radiotolerans DSM 5868, a genome-scale metabolic model of Rubrobacter radiotolerans DSM 5868, version 2.01: 5 reactions and 17 genes.

1. Acetoacetyl Coenzyme A:Acetate Coa-Transferase, EC 6.2.1.16
   Acetoacetate + ATP + Coenzyme A => Acetoacetyl-CoA + AMP + Diphosphate  (cytosol)
   Genes: B9A07_RS05140 or ((B9A07_RS12450 or B9A07_RS05595 or B9A07_RS00995 or B9A07_RS01605 or B9A07_RS01260 or B9A07_RS11295 or B9A07_RS11350 or B9A07_RS12595 or B9A07_RS15635 or B9A07_RS05250 or B9A07_RS10315) and unknown gene)

2. Acetate Coenzyme A Ligase (ADP-Forming), EC 6.2.1.13
   ATP + Coenzyme A + Propionate => ADP + hydrogenphosphate + Propanoyl-CoA  (cytosol)
   Genes: B9A07_RS10250 and B9A07_RS05780

3. Acetyl Coenzyme A Synthase (Propionate), EC 6.2.1.17
   ATP + Coenzyme A + Propionate => AMP + Propanoyl-CoA + Diphosphate  (cytosol)
   Genes: B9A07_RS10250

4. Methylmalonyl-CoA mutase, EC 5.4.99.2
   Succinyl-CoA <=> (R)-methylmalonyl-CoA(5-)  (cytosol)
   Genes: B9A07_RS08365 or B9A07_RS04190

5. methylmalonyl-CoA epimerase, EC 5.1.99.1
   (R)-methylmalonyl-CoA(5-) <=> (S)-methylmalonyl-CoA(5-)  (cytosol)
   Genes: B9A07_RS08360

Genes: B9A07_RS05140, B9A07_RS12450, B9A07_RS05595, B9A07_RS00995, B9A07_RS01605, B9A07_RS01260, B9A07_RS11295, B9A07_RS11350, B9A07_RS12595, B9A07_RS15635, B9A07_RS05250, B9A07_RS10315, B9A07_RS10250, B9A07_RS05780, B9A07_RS08360, B9A07_RS08365, B9A07_RS04190

Subsystem: Propanoate metabolism